One subsystem of Path2Models BMID000000142314, a genome-scale metabolic model of Candidatus Methylomirabilis oxyfera: 1 reaction and 1 gene.
The model assigns no subsystems; reactions are grouped by the KEGG pathway of their KEGG reaction, so a group may be only a fragment of its pathway. Arrows are two-way because the pipeline did not curate directions.

- H2O + UDP-D-glucose(2-) + 2 NAD(+) <-> 3 H(+) + 2 NADH(2-) + UDP-alpha-D-glucuronate(3-) in the intracellular. UDP-glucose:NAD+ 6-oxidoreductase (EC 1.1.1.22), encoded by DAMO_0090.

Subsystem: Ascorbate and aldarate metabolism